Organism: Amborella trichopoda. Proteins placed by automatic annotation (unreviewed entries).

Member: protochlorophyllide reductase (EC 1.3.1.33). Genes: AMTR_s00009p00268600 (W1NIG9)
  chlorophyllide a + NADP(+) = protochlorophyllide a + NADPH + H(+) [RHEA:11132]
Member: magnesium chelatase (EC 6.6.1.1). Genes: AMTR_s00053p00152680 (W1PAY0)
  protoporphyrin IX + Mg(2+) + ATP + H2O = Mg-protoporphyrin IX + ADP + phosphate + 3 H(+) [RHEA:13961]
Member: glutamate-1-semialdehyde 2,1-aminomutase (EC 5.4.3.8). Genes: AMTR_s00016p00208490 (W1P8S3)
  (S)-4-amino-5-oxopentanoate = 5-aminolevulinate [RHEA:14265]
Member: magnesium-protoporphyrin IX monomethyl ester (oxidative) cyclase (EC 1.14.13.81). Genes: AMTR_s00095p00128730 (W1NRM1)
  Mg-protoporphyrin IX 13-monomethyl ester + 3 NADPH + 3 O2 + 2 H(+) = 3,8-divinyl protochlorophyllide a + 3 NADP(+) + 5 H2O [RHEA:33235]
Member: 3,8-divinyl protochlorophyllide a 8-vinyl-reductase (NADPH) (EC 1.3.1.75). Genes: AMTR_s00057p00165960 (U5D647)
  protochlorophyllide a + NADP(+) = 3,8-divinyl protochlorophyllide a + NADPH + H(+) [RHEA:48884]
Other members. Genes: AMTR_s00089p00181680 (W1P1X2)

Pathway: chlorophyll biosynthesis (porphyrin-containing compound metabolism) in Amborella trichopoda.
